# Pantothenate and CoA biosynthesis - Corynebacterium casei
KEGG pathway ccg00770
Organism: Corynebacterium casei (Prokaryotes > Bacteria > Actinomycetota > Corynebacterium)
Derived from the reference map by orthology, which does not show that the pathway is active here.
Class: Metabolism > Metabolism of cofactors and vitamins

[Coenzyme A biosynthesis, pantothenate => CoA (module M00120, complete in this genome)]
Step 1: Pantothenate => D-4'-Phosphopantothenate. ATP + Pantothenate <=> ADP + D-4'-Phosphopantothenate (R03018, EC 2.7.1.33). Catalysed by type I pantothenate kinase: CCASEI_09595.
Step 2: D-4'-Phosphopantothenate => (R)-4'-Phosphopantothenoyl-L-cysteine. CTP + D-4'-Phosphopantothenate + L-Cysteine <=> CMP + Diphosphate + (R)-4'-Phosphopantothenoyl-L-cysteine (R04231, EC 6.3.2.5). Catalysed by phosphopantothenoylcysteine decarboxylase / phosphopantothenate---cysteine ligase: CCASEI_07585.
Step 3: (R)-4'-Phosphopantothenoyl-L-cysteine => Pantetheine 4'-phosphate. (R)-4'-Phosphopantothenoyl-L-cysteine <=> Pantetheine 4'-phosphate + CO2 (R03269, EC 4.1.1.36). Catalysed by phosphopantothenoylcysteine decarboxylase / phosphopantothenate---cysteine ligase: CCASEI_07585.
Step 4: Pantetheine 4'-phosphate <=> Dephospho-CoA. ATP + Pantetheine 4'-phosphate <=> Diphosphate + Dephospho-CoA (R03035, EC 2.7.7.3). Catalysed by pantetheine-phosphate adenylyltransferase: coaD (CCASEI_07990).
Step 5: Dephospho-CoA => CoA. ATP + Dephospho-CoA <=> ADP + CoA (R00130, EC 2.7.1.24). Catalysed by dephospho-CoA kinase: coaE (CCASEI_07915).

[Pantothenate biosynthesis, valine/L-aspartate => pantothenate (module M00119, partly present)]
Step 1: L-Valine <=> 3-Methyl-2-oxobutanoic acid. L-Valine + 2-Oxoglutarate <=> 3-Methyl-2-oxobutanoic acid + L-Glutamate (R01214, EC 2.6.1.42). Catalysed by branched-chain amino acid aminotransferase: CCASEI_05335.
Step 2: 3-Methyl-2-oxobutanoic acid => 2-Dehydropantoate. 5,10-Methylenetetrahydrofolate + 3-Methyl-2-oxobutanoic acid + H2O <=> Tetrahydrofolate + 2-Dehydropantoate (R01226, EC 2.1.2.11). Catalysed by 3-methyl-2-oxobutanoate hydroxymethyltransferase: panB (CCASEI_00130).
Step 3: 2-Dehydropantoate <=> (R)-Pantoate. (R)-Pantoate + NADP+ <=> 2-Dehydropantoate + NADPH + H+ (R02472, EC 1.1.1.169). Catalysed by 2-dehydropantoate 2-reductase: CCASEI_10910.
Step 4: New starting compound: L-Aspartate => beta-Alanine. Reaction R00489. No gene is listed for this step.
Step 5: (R)-Pantoate + beta-Alanine => Pantothenate. ATP + (R)-Pantoate + beta-Alanine <=> AMP + Diphosphate + Pantothenate (R02473, EC 6.3.2.1). Catalysed by pantoate--beta-alanine ligase: panC (CCASEI_00125), CCASEI_12550.

[Further reactions]
3-Aminopropanal => beta-Alanine. 3-Aminopropanal + NAD+ + H2O <=> beta-Alanine + NADH + H+ (R00904, EC 1.2.1.3). Catalysed by aldehyde dehydrogenase (NAD+): CCASEI_03125.
CoA + Apo-[acyl-carrier protein] => Acyl-carrier protein + Adenosine 3',5'-bisphosphate. CoA + Apo-[acyl-carrier protein] <=> Adenosine 3',5'-bisphosphate + Acyl-carrier protein (R01625, EC 2.7.8.7). Catalysed by holo-[acyl-carrier protein] synthase: acpS (CCASEI_11350).
Pyruvate => (S)-2-Acetolactate. (S)-2-Acetolactate + CO2 <=> 2 Pyruvate (R00226, EC 2.2.1.6). Catalysed by acetolactate synthase I/II/III large subunit: CCASEI_04050, CCASEI_08360, CCASEI_12235; acetolactate synthase I/III small subunit: ilvH (CCASEI_08355).
(S)-2-Acetolactate => (R)-2,3-Dihydroxy-3-methylbutanoate. (R)-2,3-Dihydroxy-3-methylbutanoate + NADP+ <=> (S)-2-Acetolactate + NADPH + H+ (R04439, EC 1.1.1.86). Catalysed by ketol-acid reductoisomerase: CCASEI_08350.
(R)-2,3-Dihydroxy-3-methylbutanoate => 3-Methyl-2-oxobutanoic acid. (R)-2,3-Dihydroxy-3-methylbutanoate <=> 3-Methyl-2-oxobutanoic acid + H2O (R04441, EC 4.2.1.9). Catalysed by dihydroxy-acid dehydratase: CCASEI_08370.
3-Ureidopropionate => beta-Alanine. 3-Ureidopropionate + H2O <=> beta-Alanine + CO2 + Ammonia (R00905, EC 3.5.1.6). Catalysed by beta-ureidopropionase / N-carbamoyl-L-amino-acid hydrolase: CCASEI_00920.
Pantetheine => Pantetheine 4'-phosphate. ATP + Pantetheine <=> ADP + Pantetheine 4'-phosphate (R02971, EC 2.7.1.33). Catalysed by type I pantothenate kinase: CCASEI_09595.
N-((R)-Pantothenoyl)-L-cysteine => (R)-4'-Phosphopantothenoyl-L-cysteine. ATP + N-((R)-Pantothenoyl)-L-cysteine <=> ADP + (R)-4'-Phosphopantothenoyl-L-cysteine (R04391, EC 2.7.1.33). Catalysed by type I pantothenate kinase: CCASEI_09595.

[Compounds on the reference map, across all species]
CoA; Pyruvate; L-Aspartate; Adenosine 3',5'-bisphosphate; L-Cysteine; beta-Alanine; Uracil; 3-Methyl-2-oxobutanoic acid; L-Valine; Acyl-carrier protein; 5,6-Dihydrouracil; (R)-Pantoate; Spermine; Pantetheine; Pantothenate; Dephospho-CoA; 2-Dehydropantoate; (R)-4-Dehydropantoate; (R)-3,3-Dimethylmalate; Pantetheine 4'-phosphate; 3-Ureidopropionate; D-4'-Phosphopantothenate; Apo-[acyl-carrier protein]; N-((R)-Pantothenoyl)-L-cysteine; (R)-2,3-Dihydroxy-3-methylbutanoate; (R)-4'-Phosphopantothenoyl-L-cysteine; 3-Aminopropanal; Pantothenol; (S)-2-Acetolactate; (R)-4-Phosphopantoate

[Modules complete in this genome]
Valine/isoleucine biosynthesis, pyruvate => valine / 2-oxobutanoate => isoleucine (M00019)
Coenzyme A biosynthesis, pantothenate => CoA (M00120)

[Related pathways]
Glycolysis / Gluconeogenesis; Pyrimidine metabolism; Alanine, aspartate and glutamate metabolism; Cysteine and methionine metabolism; Arginine and proline metabolism; beta-Alanine metabolism; Propanoate metabolism
